# Lix1l
Organism: Rattus norvegicus (translated from human by orthology)
Identifier: Q5PQQ7
Protein name: LIX1-like protein

Regulation collected from pathway and interaction resources:
A0A0G2JSI8 regulates transcription of Lix1l [HTRIdb; PMID 20610535]